Clusters of the STRING functional association network
Organism: Vibrio mediterranei

Mixed, incl. Bacterial extracellular solute-binding protein, family 7, and Tripartite ATP-independent periplasmic transporters, DctQ component: SBO08021.1, siaT_1, siaP_1, dctP_1, siaT_2, siaT_3, siaT_4, siaT_5, yiaO_1, SBO09281.1, SBO09282.1, pdxA2, siaT_6, SBO09288.1, yiaO_2, betL_2, hosA, siaT_7, SBO09351.1, SBO09352.1, siaT_8, yiaM_1, yiaO_3, siaT_9, SBO10826.1, dctP_2, siaP_2, siaT_10, siaT_11, SBO11790.1, yiaM_2, siaT_12, yiaO_4
Mixed, incl. Tripartite ATP-independent periplasmic transporters, DctQ component, and Bacterial extracellular solute-binding protein, family 7: SBO08021.1, siaT_1, siaP_1, dctP_1, siaT_2, siaT_3, siaT_4, siaT_5, yiaO_1, SBO09281.1, SBO09282.1, pdxA2, siaT_6, SBO09288.1, yiaO_2, siaT_8, yiaM_1, yiaO_3, siaT_9, SBO10826.1, dctP_2, siaP_2, siaT_10, siaT_11, yiaM_2, siaT_12, yiaO_4
Mixed, incl. Domain amino terminal to FKBP-type peptidyl-prolyl isomerase, and Serine protease: lysA_1, cspD, lysA_2, dinB_1, fklB, apaH, apaG, rsmA, pdxA, SBO10134.1, SBO10518.1, SBO10691.1, recA_2, dinB_2, tlp, SBO10927.1, mip_2, SBO12040.1, degP, degS, kdkA, SBO12219.1, cadA, SBO12529.1, gpmI, SBO12799.1, ankX, fkpA
Tripartite ATP-independent periplasmic transporters, DctQ component, and Bacterial extracellular solute-binding protein, family 7: SBO08021.1, siaT_1, siaP_1, dctP_1, siaT_2, siaT_3, siaT_4, siaT_5, yiaO_1, siaT_8, yiaM_1, yiaO_3, siaP_2, siaT_10, siaT_11, yiaM_2, siaT_12, yiaO_4
Mixed, incl. Tripartite ATP-independent periplasmic transporters, DctQ component, and TRAP transporter solute receptor, DctP family: SBO08021.1, siaT_1, siaP_1, dctP_1, siaT_2, siaT_3, siaT_8, yiaM_1, yiaO_3, siaP_2, siaT_10, siaT_11
TRAP transporter solute receptor, DctP family, and Tripartite ATP-independent periplasmic transporters, DctQ component: siaT_8, yiaM_1, yiaO_3, siaP_2, siaT_10, siaT_11
Mixed, incl. Domain amino terminal to FKBP-type peptidyl-prolyl isomerase, and Serine protease: lysA_1, lysA_2, dinB_1, fklB, SBO10691.1, recA_2, dinB_2, tlp, SBO10927.1, mip_2, SBO12040.1, degP, degS, kdkA, cadA, SBO12529.1, ankX, fkpA
Mixed, incl. Serine protease, and Diaminopimelate decarboxylase activity: lysA_1, lysA_2, tlp, SBO10927.1, SBO12040.1, degP, degS, kdkA, cadA, SBO12529.1, ankX
Tripartite ATP-independent periplasmic transporters, DctQ component, and Bacterial extracellular solute-binding protein, family 7: siaT_4, siaT_5, yiaO_1, yiaM_2, siaT_12, yiaO_4
Mixed, incl. Trypsin-like serine protease, and Metallocarboxypeptidase activity: tlp, SBO10927.1, SBO12040.1, kdkA, SBO12529.1, ankX
Mixed, incl. Membrane transport protein, and Xylose isomerase-like superfamily: SBO09281.1, SBO09282.1, pdxA2, siaT_6, SBO09288.1, yiaO_2
Mixed, incl. Tripartite ATP-independent periplasmic transporter complex, and MarR-type HTH domain: betL_2, hosA, siaT_7, SBO09351.1, SBO09352.1, SBO11790.1
Mixed, incl. Galactonate catabolic process, and Putative sugar-binding domain: sorC, SBO09293.1, SBO12627.1, SBO12628.1, SBO12629.1
Mixed, incl. Thylakoid, and Gas transport: SBO09852.1, vspR_1, SBO09855.1, SBO09856.1, SBO12636.1, SBO12637.1, tilS_2, SBO12639.1
Mixed, incl. Lipoprotein leucine-zipper, and Universal stress protein family: SBO09160.1, SBO09161.1, SBO09162.1, SBO09163.1, SBO09164.1
Mixed, incl. Transposition, and DDE transposase sub-family: SBO08393.1, betL_1, SBO08419.1, SBO09134.1, SBO09137.1, SBO09138.1, SBO09139.1, SBO09140.1, ltrA_1, SBO09170.1, opuD, SBO09870.1, SBO09871.1, caiT, SBO09883.1, SBO09884.1, SBO09885.1, SBO10672.1, SBO10673.1, SBO10674.1, SBO10675.1, SBO11535.1, phbC, SBO12196.1, SBO12197.1, SBO12430.1, SBO12573.1, hdeA, rbr1, SBO12576.1, SBO12577.1, SBO12578.1, ltrA_2, SBO12921.1, SBO12922.1, SBO12923.1, SBO12924.1, SBO12925.1, SBO12926.1, SBO12931.1, SBO12932.1, SBO12933.1, SBO12934.1, SBO12939.1, SBO12940.1, SBO12941.1, SBO12942.1, SBO12943.1, SBO13090.1
Mixed, incl. DDE transposase sub-family, and RNA-directed DNA polymerase activity: SBO08393.1, ltrA_1, SBO09170.1, SBO10672.1, SBO10673.1, SBO10674.1, SBO10675.1, SBO11535.1, phbC, SBO12430.1, ltrA_2, SBO12921.1, SBO12922.1, SBO12923.1, SBO12924.1, SBO12925.1, SBO12926.1, SBO12931.1, SBO12932.1, SBO12933.1, SBO12934.1, SBO12939.1, SBO12940.1, SBO12941.1, SBO12942.1, SBO12943.1, SBO13090.1
Mixed, incl. DDE transposase sub-family, and IS66 Orf2 like protein: ltrA_1, SBO09170.1, SBO12921.1, SBO12922.1, SBO12923.1, SBO12924.1, SBO12925.1, SBO12926.1, SBO12931.1, SBO12932.1, SBO12933.1, SBO12934.1, SBO12939.1, SBO12940.1, SBO12941.1, SBO12942.1, SBO12943.1, SBO13090.1
Mixed, incl. DDE transposase sub-family, and IS66 Orf2 like protein: ltrA_1, SBO09170.1, SBO12931.1, SBO12932.1, SBO12933.1, SBO12934.1, SBO12939.1, SBO12940.1, SBO12941.1, SBO12942.1, SBO12943.1, SBO13090.1
DDE transposase sub-family, and DDE transposase sub-family: SBO12939.1, SBO12940.1, SBO12941.1, SBO12942.1, SBO12943.1
Mixed, incl. IS66 Orf2 like protein, and Transposase C of IS166 homeodomain: SBO12921.1, SBO12922.1, SBO12923.1, SBO12924.1, SBO12925.1, SBO12926.1
PDZ domain, and Diaminopimelate decarboxylase activity: lysA_1, lysA_2, degP, degS, cadA
RNA-directed DNA polymerase activity, and Glutathione hydrolase complex: SBO10672.1, SBO10673.1, SBO10674.1, SBO10675.1, SBO12430.1, ltrA_2
Mixed, incl. Transposase activity, and BCCT, betaine/carnitine/choline family transporter: betL_1, SBO08419.1, SBO09134.1, SBO09137.1, SBO09138.1, SBO09139.1, SBO09140.1, opuD, SBO09870.1, SBO09871.1, caiT, SBO09883.1, SBO09884.1, SBO09885.1, SBO12196.1, SBO12197.1, SBO12573.1, hdeA, rbr1, SBO12576.1, SBO12577.1, SBO12578.1
Mixed, incl. Transposase activity, and BCCT, betaine/carnitine/choline family transporter: betL_1, SBO08419.1, SBO09134.1, SBO09137.1, SBO09138.1, SBO09139.1, SBO09140.1, opuD, SBO09870.1, SBO09871.1, caiT, SBO09883.1, SBO09884.1, SBO09885.1, SBO12196.1, SBO12197.1
Mixed, incl. DDE transposase sub-family, and Domain of unknown function (DUF4345): SBO09134.1, SBO09137.1, SBO09138.1, SBO09139.1, SBO09140.1, SBO12196.1, SBO12197.1
Mixed, incl. BCCT transporter family, and Transposase sub-family: betL_1, SBO08419.1, opuD, SBO09870.1, SBO09871.1, caiT
Mixed, incl. Rubrerythrin, and Photosynthesis, light reaction: SBO12573.1, hdeA, rbr1, SBO12576.1, SBO12577.1, SBO12578.1
Mostly uncharacterized, incl. Cellular response to pH, and Small Multidrug Resistance protein: SBO08117.1, SBO08118.1, alx, SBO08120.1, SBO08389.1, emrE, SBO08692.1, SBO08693.1, SBO08694.1, SBO08695.1, SBO08696.1, SBO11494.1, SBO11495.1, SBO11952.1, SBO11953.1
Mostly uncharacterized, incl. Cellular response to pH: SBO08117.1, SBO08118.1, alx, SBO08120.1, SBO11494.1, SBO11495.1
Mixed, incl. N-acetylmuramoyl-L-alanine amidase activity: SBO08692.1, SBO08693.1, SBO08694.1, SBO08695.1, SBO08696.1
Domain amino terminal to FKBP-type peptidyl-prolyl isomerase, and impB/mucB/samB family: dinB_1, fklB, SBO10691.1, recA_2, dinB_2, mip_2, fkpA
Mostly uncharacterized, incl. Resolvase, N terminal domain, and DNA integration: SBO08068.1, SBO08070.1, SBO08220.1, yedK, SBO09172.1, SBO09173.1, SBO09174.1, SBO09176.1, SBO09475.1, SBO09476.1, SBO09477.1, SBO09478.1, SBO09479.1, SBO09480.1, SBO09481.1, SBO09482.1, SBO09483.1, SBO09484.1, SBO09485.1, SBO09486.1, SBO09487.1, SBO09488.1, SBO09489.1, SBO09490.1, SBO09491.1, SBO09492.1, SBO09493.1, SBO09494.1, SBO09495.1, SBO09496.1, SBO09497.1, SBO09498.1, xerD_2, SBO10671.1, SBO11728.1, SBO11729.1, SBO11730.1, hin, SBO11735.1, SBO11736.1, SBO11737.1, SBO11738.1, SBO11739.1, SBO11740.1, SBO11741.1, SBO11742.1, zot, SBO12959.1, SBO12960.1, SBO12962.1, SBO12963.1, SBO12964.1, SBO12965.1, SBO12966.1, SBO12967.1
Mostly uncharacterized, incl. Resolvase, N terminal domain, and Replication fork: SBO08068.1, SBO08070.1, SBO08220.1, yedK, SBO09172.1, SBO09173.1, SBO09174.1, SBO09176.1, SBO10671.1, SBO11728.1, SBO11729.1, SBO11730.1, hin, SBO11735.1, SBO11736.1, SBO11737.1, SBO11738.1, SBO11739.1, SBO11740.1, SBO11741.1, SBO11742.1, zot, SBO12959.1, SBO12960.1, SBO12962.1, SBO12963.1, SBO12964.1, SBO12965.1, SBO12966.1, SBO12967.1
Mostly uncharacterized, incl. Resolvase, N terminal domain, and Toxin activity: SBO08068.1, SBO08070.1, SBO08220.1, yedK, SBO09172.1, SBO09173.1, SBO09174.1, SBO09176.1, SBO10671.1, SBO11728.1, SBO11729.1, SBO11730.1, hin, zot, SBO12959.1, SBO12960.1, SBO12962.1, SBO12963.1, SBO12964.1, SBO12965.1, SBO12966.1, SBO12967.1
Mixed, incl. Resolvase, N terminal domain, and Toxin activity: SBO10671.1, hin, zot, SBO12959.1, SBO12960.1, SBO12962.1, SBO12963.1, SBO12964.1, SBO12965.1, SBO12966.1, SBO12967.1
Mixed, incl. Toxin biosynthetic process: SBO12962.1, SBO12963.1, SBO12964.1, SBO12966.1, SBO12967.1
